Organism: Takifugu rubripes. Proteins placed by automatic annotation (unreviewed entries).

Other members. Genes: nsmce2 (H2SNG2), uba2 (H2SWD3), pias2 (H2UCI0), LOC101074642 (H2V1S2), pias4a (H2V9D4)

Pathway: protein sumoylation (protein modification) in Takifugu rubripes.
